A KEGG organism pathway
Organism: Cytobacillus oceanisediminis (Prokaryotes > Bacteria > Bacilli > Cytobacillus)
Projected from a reference pathway through KEGG orthologs, so not all of it need apply to this organism.

## Reaction sequence 1
Step 1: Acetyl-CoA + Oxaloacetate <=> Citrate. Citrate + CoA <=> Acetyl-CoA + H2O + Oxaloacetate (R00351, EC 2.3.3.5). Catalysed by 2-methylcitrate synthase: A361_22185.
Step 2: Citrate <=> Isocitrate. Citrate <=> cis-Aconitate + H2O (R01325, EC 4.2.1.3). Catalysed by aconitate hydratase A / 2-methylisocitrate dehydratase: A361_12235. Then: Isocitrate <=> cis-Aconitate + H2O (R01900, EC 4.2.1.3). Catalysed by aconitate hydratase A / 2-methylisocitrate dehydratase: A361_12235. Alternatively: Citrate <=> Isocitrate (R01324, EC 4.2.1.3). Catalysed by aconitate hydratase A / 2-methylisocitrate dehydratase: A361_12235.
Step 3: Isocitrate => 2-Oxoglutarate. Isocitrate + NADP+ <=> Oxalosuccinate + NADPH + H+ (R01899, EC 1.1.1.42). Catalysed by isocitrate dehydrogenase: A361_22180. Then: Oxalosuccinate <=> 2-Oxoglutarate + CO2 (R00268, EC 1.1.1.42). Catalysed by isocitrate dehydrogenase: A361_22180. Alternatively: Isocitrate + NADP+ <=> 2-Oxoglutarate + CO2 + NADPH + H+ (R00267, EC 1.1.1.42). Catalysed by isocitrate dehydrogenase: A361_22180.
Step 4: 2-Oxoglutarate + Enzyme N6-(lipoyl)lysine => [Dihydrolipoyllysine-residue succinyltransferase] S-succinyldihydrolipoyllysine. 2-Oxoglutarate + Thiamin diphosphate <=> 3-Carboxy-1-hydroxypropyl-ThPP + CO2 (R00621, EC 1.2.4.2). Catalysed by 2-oxoglutarate dehydrogenase E1 component: A361_13060. Then: 3-Carboxy-1-hydroxypropyl-ThPP + Enzyme N6-(lipoyl)lysine <=> [Dihydrolipoyllysine-residue succinyltransferase] S-succinyldihydrolipoyllysine + Thiamin diphosphate (R03316, EC 1.2.4.2). Catalysed by 2-oxoglutarate dehydrogenase E1 component: A361_13060. Alternatively: 2-Oxoglutarate + Enzyme N6-(lipoyl)lysine <=> [Dihydrolipoyllysine-residue succinyltransferase] S-succinyldihydrolipoyllysine + CO2 (R01700, EC 1.2.4.2). Catalysed by 2-oxoglutarate dehydrogenase E1 component: A361_13060.
Step 5: [Dihydrolipoyllysine-residue succinyltransferase] S-succinyldihydrolipoyllysine <=> Succinyl-CoA + Enzyme N6-(dihydrolipoyl)lysine. Succinyl-CoA + Enzyme N6-(dihydrolipoyl)lysine <=> CoA + [Dihydrolipoyllysine-residue succinyltransferase] S-succinyldihydrolipoyllysine (R02570, EC 2.3.1.61). Catalysed by 2-oxoglutarate dehydrogenase E2 component (dihydrolipoamide succinyltransferase): A361_13055.
Step 6: Enzyme N6-(dihydrolipoyl)lysine <=> Enzyme N6-(lipoyl)lysine. Enzyme N6-(dihydrolipoyl)lysine + NAD+ <=> Enzyme N6-(lipoyl)lysine + NADH + H+ (R07618, EC 1.8.1.4). Catalysed by dihydrolipoyl dehydrogenase: A361_08805, A361_12135, acoL (A361_16220), A361_20110, A361_27855.
Alternative to steps 4-5: 2-Oxoglutarate <=> Succinyl-CoA. 2 Reduced ferredoxin + Succinyl-CoA + CO2 + 2 H+ <=> 2 Oxidized ferredoxin + 2-Oxoglutarate + CoA (R01197, EC 1.2.7.11, 1.2.7.3). Catalysed by 2-oxoglutarate/2-oxoacid ferredoxin oxidoreductase subunit alpha: A361_10110; 2-oxoglutarate/2-oxoacid ferredoxin oxidoreductase subunit beta: A361_10115.
Step 7: Succinyl-CoA <=> Succinate. ATP + Succinate + CoA <=> ADP + Orthophosphate + Succinyl-CoA (R00405, EC 6.2.1.5). Catalysed by succinyl-CoA synthetase alpha subunit: A361_09635; succinyl-CoA synthetase beta subunit: sucC (A361_09630). Alternatively: Succinyl-CoA + Acetate <=> Acetyl-CoA + Succinate (R10343, EC 2.8.3.18). Catalysed by succinyl-CoA:acetate CoA-transferase: A361_04870.
Step 8: Succinate <=> Fumarate. Quinone + Succinate <=> Hydroquinone + Fumarate (R02164, EC 1.3.5.1). Catalysed by succinate dehydrogenase flavoprotein subunit: sdhA (A361_21940); succinate dehydrogenase iron-sulfur subunit: sdhB (A361_21935); succinate dehydrogenase cytochrome b subunit: A361_21945.
Step 9: Fumarate <=> (S)-Malate. (S)-Malate <=> Fumarate + H2O (R01082, EC 4.2.1.2). Catalysed by fumarate hydratase, class I: A361_05760; fumarate hydratase, class II: A361_06775.
Step 10: (S)-Malate => Oxaloacetate. (S)-Malate + NAD+ <=> Oxaloacetate + NADH + H+ (R00342, EC 1.1.1.37). Catalysed by malate dehydrogenase: A361_13765, A361_22175. Alternatively: (S)-Malate + Quinone <=> Oxaloacetate + Hydroquinone (R00361, EC 1.1.5.4). Catalysed by malate dehydrogenase (quinone): A361_26585.

## Reaction sequence 2
Step 1: Pyruvate + Thiamin diphosphate => 2-(alpha-Hydroxyethyl)thiamine diphosphate. Pyruvate + Thiamin diphosphate <=> 2-(alpha-Hydroxyethyl)thiamine diphosphate + CO2 (R00014, EC 1.2.4.1). Catalysed by pyruvate dehydrogenase E1 component subunit alpha: A361_08790; pyruvate dehydrogenase E1 component subunit beta: A361_08795.
Step 2: 2-(alpha-Hydroxyethyl)thiamine diphosphate + Enzyme N6-(lipoyl)lysine <=> [Dihydrolipoyllysine-residue acetyltransferase] S-acetyldihydrolipoyllysine + Thiamin diphosphate (R03270, EC 1.2.4.1). Catalysed by pyruvate dehydrogenase E1 component subunit alpha: A361_08790; pyruvate dehydrogenase E1 component subunit beta: A361_08795.
Step 3: [Dihydrolipoyllysine-residue acetyltransferase] S-acetyldihydrolipoyllysine <=> Acetyl-CoA + Enzyme N6-(dihydrolipoyl)lysine. Acetyl-CoA + Enzyme N6-(dihydrolipoyl)lysine <=> CoA + [Dihydrolipoyllysine-residue acetyltransferase] S-acetyldihydrolipoyllysine (R02569, EC 2.3.1.12). Catalysed by pyruvate dehydrogenase E2 component (dihydrolipoyllysine-residue acetyltransferase): A361_08800, A361_16225.
Alternative to steps 1-3: Pyruvate => Acetyl-CoA. Pyruvate + CoA + NAD+ <=> Acetyl-CoA + CO2 + NADH + H+ (R00209, EC 1.2.1.104). Catalysed by pyruvate dehydrogenase E1 component subunit alpha: A361_08790; pyruvate dehydrogenase E1 component subunit beta: A361_08795; dihydrolipoyl dehydrogenase: A361_08805, A361_12135, acoL, A361_20110, A361_27855; pyruvate dehydrogenase E2 component (dihydrolipoyllysine-residue acetyltransferase): A361_08800, A361_16225. Alternatively: 2 Reduced ferredoxin + Acetyl-CoA + CO2 + 2 H+ <=> 2 Oxidized ferredoxin + Pyruvate + CoA (R01196, EC 1.2.7.11). Catalysed by 2-oxoglutarate/2-oxoacid ferredoxin oxidoreductase subunit alpha: A361_10110; 2-oxoglutarate/2-oxoacid ferredoxin oxidoreductase subunit beta: A361_10115.
Step 4: Enzyme N6-(dihydrolipoyl)lysine <=> Enzyme N6-(lipoyl)lysine. Reaction R07618 (A361_08805, A361_12135, acoL, A361_20110, A361_27855), as in step 6 of reaction sequence 1.

## Further reactions
Oxaloacetate => Phosphoenolpyruvate. ATP + Oxaloacetate <=> ADP + Phosphoenolpyruvate + CO2 (R00341, EC 4.1.1.49). Catalysed by phosphoenolpyruvate carboxykinase (ATP): A361_22765.
Pyruvate => Oxaloacetate. ATP + Pyruvate + HCO3- <=> ADP + Orthophosphate + Oxaloacetate (R00344, EC 6.4.1.1). Catalysed by pyruvate carboxylase: A361_08940.

## Compounds on the reference map, across all species
Pyruvate; Acetyl-CoA; 2-Oxoglutarate; Oxaloacetate; Succinate; Thiamin diphosphate; Phosphoenolpyruvate; Succinyl-CoA; Fumarate; (S)-Malate; Citrate; Isocitrate; cis-Aconitate; 2-(alpha-Hydroxyethyl)thiamine diphosphate; Oxalosuccinate; 3-Carboxy-1-hydroxypropyl-ThPP; Enzyme N6-(lipoyl)lysine; Enzyme N6-(dihydrolipoyl)lysine; [Dihydrolipoyllysine-residue succinyltransferase] S-succinyldihydrolipoyllysine; [Dihydrolipoyllysine-residue acetyltransferase] S-acetyldihydrolipoyllysine

Name of this pathway: Citrate cycle (TCA cycle) - Cytobacillus oceanisediminis
KEGG pathway bon00020
Class: Metabolism > Carbohydrate metabolism

The citrate cycle (TCA cycle, Krebs cycle) is an important aerobic pathway for the final steps of the oxidation of carbohydrates and fatty acids. The cycle starts with acetyl-CoA, the activated form of acetate, derived from glycolysis and pyruvate oxidation for carbohydrates and from beta oxidation of fatty acids. The two-carbon acetyl group in acetyl-CoA is transferred to the four-carbon compound of oxaloacetate to form the six-carbon compound of citrate. In a series of reactions two carbons in citrate are oxidized to CO2 and the reaction pathway supplies NADH for use in the oxidative phosphorylation and other metabolic processes. The pathway also supplies important precursor metabolites including 2-oxoglutarate. At the end of the cycle the remaining four-carbon part is transformed back to oxaloacetate. According to the genome sequence data, many organisms seem to lack genes for the full cycle, but contain genes for specific segments.

## Modules complete in this genome
Citrate cycle, first carbon oxidation, oxaloacetate => 2-oxoglutarate (M00010)
Citrate cycle, second carbon oxidation, 2-oxoglutarate => oxaloacetate (M00011)
Gluconeogenesis, oxaloacetate => fructose-6P (M00003)
Citrate cycle (TCA cycle, Krebs cycle) (M00009)
Pyruvate oxidation, pyruvate => acetyl-CoA (M00307)

## Related pathways
Glycolysis / Gluconeogenesis; Ascorbate and aldarate metabolism; Fatty acid biosynthesis; Fatty acid degradation; Oxidative phosphorylation; Arginine biosynthesis; Alanine, aspartate and glutamate metabolism; Valine, leucine and isoleucine degradation; Tyrosine metabolism; D-Amino acid metabolism; Glyoxylate and dicarboxylate metabolism
